ecModel_batch_curated (Yeast-Species-GEMs, ec_Saccharomyces_eubayanus_GEM): Pentose and glucuronate interconversions
Organism: Saccharomyces eubayanus
21 reactions and 13 genes.

reaction | equation | compartment | EC | gene rule | PMID
r_0164: alcohol dehydrogenase (glycerol, NADP) | D-glyceraldehyde + H+ + NADPH → glycerol + NADP(+) | cytoplasm | 1.1.1.-, 1.1.1.21 | A0A0L8RIB1_SACEU or A0A0L8RBP2_SACEU or Saccharomyces_eubayanus@Seq_3527 or A0A0L8RF08_SACEU | -
r_0168: aldehyde dehydrogenase (2-methylbutanol, NADP) | 2-methylbutanal + H+ + NADPH → 2-methylbutanol + NADP(+) | cytoplasm | 1.1.1.-, 1.1.1.2 | A0A0L8RBP2_SACEU or Saccharomyces_eubayanus@Seq_3527 or A0A0L8RDZ0_SACEU | -
r_0171: aldehyde dehydrogenase (2-phenylethanol, NADP) | H+ + NADPH + phenylacetaldehyde → 2-phenylethanol + NADP(+) | cytoplasm | 1.1.1.2 | A0A0L8RDZ0_SACEU | -
r_0181: aldehyde dehydrogenase (isoamyl alcohol, NADP) | 3-methylbutanal + H+ + NADPH → isoamylol + NADP(+) | cytoplasm | 1.1.1.2 | A0A0L8RDZ0_SACEU | -
r_0184: aldehyde dehydrogenase (isobutyl alcohol, NADP) | H+ + isobutyraldehyde + NADPH → isobutanol + NADP(+) | cytoplasm | 1.1.1.2 | A0A0L8RDZ0_SACEU | -
r_0205: arabinose reductase | H+ + L-arabinose + NADPH → L-arabinitol + NADP(+) | cytoplasm | 1.1.1.-, 1.1.1.21 | A0A0L8RIB1_SACEU or A0A0L8RF08_SACEU | -
r_0323: D-sorbitol dehydrogenase (D-fructose producing) | D-glucitol + NAD → D-fructose + H+ + NADH | cytoplasm | 1.1.1.14 | A0A0L8RHV1_SACEU | -
r_0365: endopolygalacturonase | H2O + pectin → D-galacturonate | extracellular | 3.2.1.15 | A0A0L8RKM2_SACEU or A0A0L8RKM2_SACEU or A0A0L8RKM2_SACEU | -
r_0688: L-lactaldehyde:NADP+ 1-oxidoreductase | H+ + methylglyoxal + NADPH → (S)-lactaldehyde + NADP(+) | cytoplasm | 1.1.1.-, 1.1.1.21, 1.1.1.265, 1.1.1.283 | A0A0L8RIB1_SACEU or A0A0L8RIY0_SACEU or A0A0L8RHL4_SACEU or A0A0L8RF08_SACEU or A0A0L8RIY0_SACEU | -
r_0691: L-sorbitol dehydrogenase (L-sorbose-producing) | L-glucitol + NAD → H+ + L-sorbose + NADH | cytoplasm | 1.1.1.14 | A0A0L8RHV1_SACEU | -
r_1093: xylose reductase | D-xylose + H+ + NADPH → NADP(+) + xylitol | cytoplasm | 1.1.1.-, 1.1.1.21 | A0A0L8RIB1_SACEU or A0A0L8RF08_SACEU | -
r_1092: xylitol dehydrogenase (D-xyulose-forming) | NAD + xylitol → D-xylulose + H+ + NADH | cytoplasm | 1.1.1.9 | A0A0L8RHV1_SACEU | -
r_1094: xylulokinase | ATP + D-xylulose → ADP + D-xylulose 5-phosphate + H+ | cytoplasm | 2.7.1.17 | A0A0L8RJT1_SACEU | -
r_0984_REVNo1: ribulose 5-phosphate 3-epimerase (reversible) (No1) | D-xylulose 5-phosphate + 2.1368e-07 prot_A0A0L8RGC0 → D-ribulose 5-phosphate | cytoplasm | - | A0A0L8RGC0_SACEU | -
r_0984No1: ribulose 5-phosphate 3-epimerase (No1) | D-ribulose 5-phosphate + 2.1368e-07 prot_A0A0L8RGC0 → D-xylulose 5-phosphate | cytoplasm | - | A0A0L8RGC0_SACEU | -
arm_r_1084: UTP-glucose-1-phosphate uridylyltransferase (arm) | D-glucose 1-phosphate + H+ + UTP → pmet_r_1084 | cytoplasm | - | A0A0L8RAR8_SACEU or A0A0L8RFY6_SACEU | -
r_1084No1: UTP-glucose-1-phosphate uridylyltransferase (No1) | pmet_r_1084 + 6.9444e-06 prot_A0A0L8RAR8 → diphosphate + UDP-D-glucose | cytoplasm | - | A0A0L8RAR8_SACEU | -
arm_r_1084_REV: UTP-glucose-1-phosphate uridylyltransferase (reversible) (arm) | diphosphate + UDP-D-glucose → pmet_r_1084_REV | cytoplasm | - | A0A0L8RAR8_SACEU or A0A0L8RFY6_SACEU | -
r_1084_REVNo1: UTP-glucose-1-phosphate uridylyltransferase (reversible) (No1) | 4.3745e-05 prot_A0A0L8RAR8 + pmet_r_1084_REV → D-glucose 1-phosphate + H+ + UTP | cytoplasm | - | A0A0L8RAR8_SACEU | -
r_1084_REVNo2: UTP-glucose-1-phosphate uridylyltransferase (reversible) (No2) | 4.3745e-05 prot_A0A0L8RFY6 + pmet_r_1084_REV → D-glucose 1-phosphate + H+ + UTP | cytoplasm | - | A0A0L8RFY6_SACEU | -
r_1084No2: UTP-glucose-1-phosphate uridylyltransferase (No2) | pmet_r_1084 + 6.9444e-06 prot_A0A0L8RFY6 → diphosphate + UDP-D-glucose | cytoplasm | - | A0A0L8RFY6_SACEU | -